Protein glycosylation in Kocuria palustris PEL

Class: Protein modification. Proteins placed by automatic annotation (unreviewed entries).

Other members. Genes: C884_01013 (M2YGI6)
